Pathway: Nitrotoluene degradation - Herbaspirillum seropedicae SmR1
KEGG pathway hse00633
Organism: Herbaspirillum seropedicae SmR1 (Prokaryotes > Bacteria > Betaproteobacteria > Herbaspirillum)
Projected from a reference pathway through KEGG orthologs, so not all of it need apply to this organism.
Class: Metabolism > Xenobiotics biodegradation and metabolism

Reactions
- Trinitrotoluene => 4-Hydroxylamino-2,6-dinitrotoluene. Trinitrotoluene + 2 NADPH + 2 H+ <=> 4-Hydroxylamino-2,6-dinitrotoluene + 2 NADP+ + H2O (R08014, EC 1.-.-.-). Catalysed by nitroreductase / dihydropteridine reductase: nfnB (Hsero_3770); N-ethylmaleimide reductase: Hsero_3111.
- Trinitrotoluene => 4-Hydroxylamino-2,6-dinitrotoluene. Trinitrotoluene + 2 NADH + 2 H+ <=> 4-Hydroxylamino-2,6-dinitrotoluene + 2 NAD+ + H2O (R08017, EC 1.-.-.-). Catalysed by nitroreductase / dihydropteridine reductase: nfnB; N-ethylmaleimide reductase: Hsero_3111.
- Trinitrotoluene => 2-Hydroxylamino-4,6-dinitrotoluene. Trinitrotoluene + 2 NADH + 2 H+ <=> 2-Hydroxylamino-4,6-dinitrotoluene + 2 NAD+ + H2O (R08042, EC 1.-.-.-). Catalysed by nitroreductase / dihydropteridine reductase: nfnB; N-ethylmaleimide reductase: Hsero_3111.
